Galactose metabolism in Acidithiobacillus ferrooxidans ATCC 23270

Class: Carbohydrate metabolism. Proteins placed by automatic annotation (unreviewed entries).

Member: UDP-glucose 4-epimerase (EC 5.1.3.2). Genes: galE (AFE_1342, B7J9E7)
  UDP-alpha-D-glucose = UDP-alpha-D-galactose [RHEA:22168]
